beta-Alanine metabolism in Plasmodium yoelii yoelii 17XNL
Subsystem of Path2Models BMID000000141419, a genome-scale metabolic model of Plasmodium yoelii yoelii 17XNL. It holds 2 reactions and 2 genes.
The model assigns no subsystems; reactions are grouped by the KEGG pathway of their KEGG reaction, so a group may be only a fragment of its pathway. Arrows are two-way because the pipeline did not curate directions.

1. S-adenosylmethioninamine:spermidine 3-aminopropyltransferase (MNXR4895_i), EC 2.5.1.16, 2.5.1.22
   H(+) + 5'-S-methyl-5'-thioadenosine + spermine(4+) <-> spermidine(3+) + S-adenosylmethioninaminium  (intracellular)
   Genes: PY04977

2. R03158 (MNXR160_i), EC 3.1.2.4
   H(+) + CoA + 3-hydroxypropanoate <-> 3-hydroxypropanoyl-CoA(4-) + H2O  (intracellular)
   Genes: PY02220

Genes: PY04977, PY02220